EMBL GEMs Sphingobium phenoxybenzoativorans SC 3: Carbohydrates and related molecules
Organism: Sphingobium phenoxybenzoativorans SC 3
8 reactions and 4 genes.
The model file names no subsystems; reactions are grouped by the subsystem or pathway that their identifiers have in BiGG, VMH, KEGG or MetaCyc, so a group may be only a fragment of its pathway.

reaction | equation | compartment | EC | gene rule | PMID
Aldehyde dehydrogenase  propanal  NAD | H2O + Nicotinamide adenine dinucleotide + Propanal -> 2 H+ + Nicotinamide adenine dinucleotide - reduced + Propionate (n-C3:0) | cytosol | - | WP_070154523.1 | -
Aldehyde dehydrogenase  aminoacetaldehyde  NAD | H2O + Nicotinamide adenine dinucleotide + Aminoacetaldehyde -> Glycine + H+ + Nicotinamide adenine dinucleotide - reduced | cytosol | - | WP_070154523.1 | -
Aldehyde dehydrogenase  hexanal  NAD | H2O + Nicotinamide adenine dinucleotide + Hexanal -> 2 H+ + Hexanoate (n-C6:0) + Nicotinamide adenine dinucleotide - reduced | cytosol | 1.2.1.3, 1.2.1.36, 1.2.1.48 | WP_070154523.1 | -
FORAMD | H2O + Formamide -> Formate + Ammonium | cytosol | 3.5.1.49 | WP_083276794.1 | -
Glyoxalate carboligase | 2 Glyoxylate + H+ -> CO2 + 2 Hydroxy 3 oxopropanoate | cytosol | 4.1.1.47 | - | -
2 hydroxy 3 oxopropionate reductase  NAD | (R)-Glycerate + Nicotinamide adenine dinucleotide <-> H+ + Nicotinamide adenine dinucleotide - reduced + 2 Hydroxy 3 oxopropanoate | cytosol | 1.1.1, 1.1.1.60 | WP_070155531.1 | -
Inositol catabolic reactions  lumped | ATP + 2-Inosose -> ADP + Dihydroxyacetone phosphate + 2 H+ + Malonate semialdehyde | cytosol | - | - | -
Maltodextrin glucosidase  dextrin | 2 H2O + Dextrin -> 2 D-Glucose | cytosol | - | WP_070153336.1 | -